Organism: Oryza australiensis

Inferred computationally, by protein orthology, from the curated rice pathway; names of forms and residue numbers follow that pathway's proteins.

Steps (the source gives no order):

Step 1. Formation of L-Gln from L-Glu in cytosol
Equation: NH3 + ATP + L-Glu → ADP + L-Gln + Pi
Takes place in: cytosol
Catalysed by: Homologues of glutamate-ammonia ligase, glutamine synthetase activity (EC 6.3.1.2)
Where:
  L-Glu = L-glutamate(1-)
  L-Gln = L-glutamine zwitterion
  Homologues of glutamate-ammonia ligase = any of AuLcomp3031_c0_seq1, AuLcomp3030_c0_seq1
Leads on, in another pathway, to: L-glutamine+2-oxaloglutarate+ 2 reduced ferredoxins->2 L-glutamate+2 oxidized ferredoxins; glutamate synthesis (NADH dependent) plastidic

Step 2. Formation of L-Gln from L-Glu in plastid
Equation: ATP + L-Glu + NH3 → ADP + L-Gln + Pi
Takes place in: plastid stroma
Catalysed by: Homologues of glutamate-ammonia ligase, glutamine synthetase activity (EC 6.3.1.2)
Leads on, in another pathway, to: Conversion of L-Gln to L-Glu catalyzed by NADH-GOGAT; Conversion of L-Gln to L-Glu catalyzed by Fd-GOGAT

Genes (4): AuLcomp178_c0_seq1, AuLcomp179_c0_seq1, AuLcomp3030_c0_seq1, AuLcomp3031_c0_seq1

These steps make up the pathway: Glutamine biosynthesis I
Plant Reactome R-OAU-1119293; GO: L-glutamine biosynthetic process (GO:1901704)

Part of: Amino acid biosynthesis